Adaptive Immune System

Organism: Xenopus tropicalis
Source: Reactome R-XTR-1280218; GO: adaptive immune response (GO:0002250)

Inferred computationally, by protein orthology, from the curated human pathway; names of forms and residue numbers follow that pathway's proteins.

Part of: Immune System
Contains the pathways:
- Costimulation by the CD28 family
- B Cell Activation
- Rap1 signalling
- Immunoregulatory interactions between a Lymphoid and a non-Lymphoid cell
- Class I MHC mediated antigen processing & presentation
- Butyrophilin (BTN) family interactions
- TCR signaling
- MHC class II antigen presentation

References, PMID: 11861602, 21682741, 16551257

Participating genes (sub-pathways included) (391): 6591, A0A6I8PWH6, A0A6I8PY83, A0A6I8RF66, A0A6I8RP42, A0A6I8SWC6, A0A7D9NK68, A0A803JBZ8, A0A803JDH3, A0A803JEX5, A0A803JL36, A0A803JPS8, A0A803K8J4, A0A803KA15, A0A803KAU8, LOC100485074, LOC100485429, LOC100485548, LOC100486672, LOC100486763, LOC100486870, LOC100487067, LOC100487632, LOC100490728, LOC100492877, LOC100493192, LOC100494132, LOC100495695, LOC100496169, LOC100498553, LOC101730465, LOC101731445, LOC101734362, LOC101734363, LOC105948225, LOC116407737, LOC116411633, LOC116411635, XB5949738, XB5960289, XB986811, anapc1, anapc10, anapc11, anapc13, anapc2, anapc4, anapc5, anapc7, ap1b1, ap1g1, ap1m1, ap1m2, ap1s1, ap1s2, ap1s3, arel1, arf1, arih2, asb1, asb11, asb12, asb2, asb5, asb6, asb9, ash2l, atg7, bcl10, blmh, btbd6, btn2a2, btrc, canx, card11, ccnd1, ccnf, cd200r1.2, cd22, cd247, cd28, cd36, cd3e, cd3g, cd40, cd40lg, cd86, cdc16, cdc20, cdc23, cdc26, cdc27, cdc34, cdc42, cdk4, chuk, clta, cltc, csk, ctla4, ctsa, ctsb, ctsc, ctsd, ctse, ctsf, ctsk, ctsl, ctss, cul1, cul2, cul3, cul5, cyba, cybb, dapp1, dcaf1, derl1, derl2, det1, dnm2, eed, elob, eloc, erap1, erlec1, erlin1, ezh2, fbxo10, fbxo11, fbxo15, fbxo2, fbxo21, fbxo22, fbxo27, fbxo30, fbxo31, fbxo32, fbxo4, fbxo40, fbxo41, fbxo44, fbxo7, fbxw4, fbxw7, fbxw9, fyb1, fyn, fzr1, gan, grap2, grb2, h2ac13, h2ac17, h2ax.2, h2bc11, h2bc21, h4c3, hectd3, herc2, herc3, herc4, herc6, hmcn1, hspa5, ifi30, igsf3, ikbkb, ikbkg, inpp5d, itch, itga4, itgav, itgb1, itgb5, itgb7, itk, itpr1, itpr2, itpr3, kbtbd7, kbtbd8, kctd6, kctd7, klhl11, klhl13, klhl2, klhl21, klhl41, klhl5, kmt2a, lck, lcp2, lmo7, lnpep, lnx1, lrrc41, ltn1, lyn, madcam1, malt1, map3k14, map3k7, map3k8, mex3c, mgrn1, mhc1-uba13.5, mhc1-uda, mhc2-daa, mhc2-dab, mhc2-dma, mib2, mkrn1, mog, mr1l, mrc1, mrc2, mylip, ncf1, ncf2, ncf4, nck1, nfkb1, nfkbia, npepps, os9, pafah1b1, pag1, pak1, pak2, pak3, pdcd1lg2, pdpk1, pik3ca, pik3cb, pik3cg, pik3r1, pik3r2, pik3r3, pik3r5, pik3r6, plcg1, plcg2, ppl, ppp2ca, ppp2cb, ppp2r1a, ppp2r1b, ppp2r5a, ppp2r5b, ppp2r5c, ppp2r5e, prkaca, prkcb, psma1, psma2, psma3, psma4, psma5, psma6, psma7, psmb1, psmb2, psmc1, psmc2, psmc3, psmc4, psmc5, psmc6, psmd1, psmd11, psmd12, psmd13, psmd14, psmd2, psmd3, psmd6, psmd7, psmd8, pten, ptpn11, ptpn6, raf1, rap1b, rap1gap2, rapgef3, rapgef4, rasgrp1, rasgrp2, rasgrp3, rbbp4, rbbp5, rbbp6, rbbp7, rbx1, rchy1, rel, ripk2, rnf111, rnf114, rnf115, rnf123, rnf126, rnf138, rnf14.2, rnf144b, rnf182, rnf185, rnf19a, rnf19b, rnf213.2, rnf214, rnf217, rnf220, rnf34, rnf4, rnf5, rnf7, rps27a, sel1l, sh3rf1, siah1, siah2, siglec1, siglecl2, sipa1, smurf1, smurf2, socs1, socs3, spop, spsb4, src, stim1, stub1, suz12, tab2, thop1, tpp2, traf6, traf7, traip, trem2, trim36, trim37, trim50, trim63, trim71, trim9, trip12, trpc1, uba1, uba3, uba5, uba52, uba6, ubac1, ubc, ube2a, ube2b, ube2d4, ube2e3, ube2g2, ube2h, ube2l3, ube2n, ube2r2, ube2u, ube2z, ube3b, ube3c, ube3d, ube4a, ubox5, ubr1, ufl1, unkl, vav1, vcp, wdr5, wsb1, wwp1, xdh, xnf7, yes1, ywhab, ywhag, ywhaz, zap70, znrf1, znrf2